Organism: Prasinoderma coloniale
Source: MapMan bin assignment (PLAZA 5.0)

Genes assigned to this bin (1):
- PRCOL_00004214

MapMan bin: Coenzyme metabolism > tetrahydrofolate metabolism > tetrahydrofolate (THF) interconversions > 5,10-methylene-THF reductase
Identifier: 7.5.7.4
Parent bin: Coenzyme metabolism > tetrahydrofolate metabolism > tetrahydrofolate (THF) interconversions
